Galactose metabolism - Runella slithyformis
KEGG pathway rsi00052
Organism: Runella slithyformis (Prokaryotes > Bacteria > Bacteroidota > Runella)
Derived from the reference map by orthology, which does not show that the pathway is active here.
Class: Metabolism > Carbohydrate metabolism

## UDP-Galf biosynthesis, UDP-Glc => UDP-Galf (module M01004, complete in this genome)
1. UDP-glucose <=> UDP-alpha-D-galactose (R00291, EC 5.1.3.2). Catalysed by UDP-glucose 4-epimerase: Runsl_2369.
2. UDP-alpha-D-galactose <=> UDP-alpha-D-galactofuranose (R00505, EC 5.4.99.9). Catalysed by UDP-galactopyranose mutase: Runsl_0777.

## Galactose degradation, Leloir pathway, galactose => alpha-D-glucose-1P (module M00632, partly present)
1. D-Galactose <=> alpha-D-Galactose (R10619, EC 5.1.3.3). Catalysed by aldose 1-epimerase: Runsl_5034.
2. alpha-D-Galactose => alpha-D-Galactose 1-phosphate. ATP + alpha-D-Galactose <=> ADP + alpha-D-Galactose 1-phosphate (R01092, EC 2.7.1.6). Catalysed by galactokinase: Runsl_4559, Runsl_4617.
3. alpha-D-Galactose 1-phosphate + UDP-glucose <=> UDP-alpha-D-galactose + D-Glucose 1-phosphate. Reaction R00955. No gene is listed for this step.
4. UDP-alpha-D-galactose <=> UDP-glucose. Reaction R00291 (Runsl_2369), as in step 1 of module M01004.

## Further reactions
* D-Galactonate => 2-Dehydro-3-deoxy-D-galactonate. D-Galactonate <=> 2-Dehydro-3-deoxy-D-galactonate + H2O (R03033, EC 4.2.1.6). Catalysed by galactonate dehydratase: Runsl_1923, Runsl_5024, Runsl_5407.
* D-Tagatose 6-phosphate <=> D-Tagatose 1,6-bisphosphate. D-Tagatose 6-phosphate + ATP <=> D-Tagatose 1,6-bisphosphate + ADP (R03236, EC 2.7.1.11). Catalysed by 6-phosphofructokinase 1: Runsl_0094; 6-phosphofructokinase 2: Runsl_0663.
* D-Tagatose 6-phosphate <=> D-Tagatose 1,6-bisphosphate. CTP + D-Tagatose 6-phosphate <=> CDP + D-Tagatose 1,6-bisphosphate (R03237, EC 2.7.1.11). Catalysed by 6-phosphofructokinase 1: Runsl_0094; 6-phosphofructokinase 2: Runsl_0663.
* D-Tagatose 6-phosphate <=> D-Tagatose 1,6-bisphosphate. UTP + D-Tagatose 6-phosphate <=> UDP + D-Tagatose 1,6-bisphosphate (R03238, EC 2.7.1.11). Catalysed by 6-phosphofructokinase 1: Runsl_0094; 6-phosphofructokinase 2: Runsl_0663.
* D-Tagatose 6-phosphate <=> D-Tagatose 1,6-bisphosphate. ITP + D-Tagatose 6-phosphate <=> IDP + D-Tagatose 1,6-bisphosphate (R03239, EC 2.7.1.11). Catalysed by 6-phosphofructokinase 1: Runsl_0094; 6-phosphofructokinase 2: Runsl_0663.
* D-Galactose <=> D-Tagatose (R13545, EC 5.3.1.4). Catalysed by L-arabinose isomerase: Runsl_3383, Runsl_3823.
* Lactose => alpha-D-Glucose + D-Galactose. Lactose + H2O <=> alpha-D-Glucose + D-Galactose (R01678, EC 3.2.1.23). Catalysed by beta-galactosidase: Runsl_2105.
* alpha-D-Glucose <=> alpha-D-Glucose 6-phosphate. ATP + alpha-D-Glucose <=> ADP + alpha-D-Glucose 6-phosphate (R01786, EC 2.7.1.2). Catalysed by glucokinase: Runsl_2229, Runsl_2796, Runsl_4741, Runsl_4747, Runsl_4791.
* Galactan => D-Galactose. Galactan + H2O <=> D-Galactose + Galactan (R01105, EC 3.2.1.23). Catalysed by beta-galactosidase: Runsl_2105; beta-galactosidase: Runsl_4923.
* alpha-D-Galactosyl-(1->3)-1D-myo-inositol <=> D-Galactose + myo-Inositol. alpha-D-Galactosyl-(1->3)-1D-myo-inositol + H2O <=> myo-Inositol + D-Galactose (R01194, EC 3.2.1.22). Catalysed by alpha-galactosidase: Runsl_4212.
* Raffinose => Sucrose. Raffinose + H2O <=> D-Galactose + Sucrose (R01103, EC 3.2.1.22). Catalysed by alpha-galactosidase: Runsl_4212.
* Sucrose => D-Glucose + D-Fructose. Sucrose + H2O <=> D-Fructose + D-Glucose (R00801, EC 3.2.1.26). Catalysed by beta-fructofuranosidase: Runsl_4418.
* Raffinose => Melibiose. Raffinose + H2O <=> Melibiose + D-Fructose (R02410, EC 3.2.1.26). Catalysed by beta-fructofuranosidase: Runsl_4418.
* Melibiose => D-Galactose + D-Glucose. Melibiose + H2O <=> D-Galactose + D-Glucose (R01101, EC 3.2.1.22). Catalysed by alpha-galactosidase: Runsl_4212.
* Stachyose => D-Galactose + Raffinose. Stachyose + H2O <=> Raffinose + D-Galactose (R03634, EC 3.2.1.22). Catalysed by alpha-galactosidase: Runsl_4212.
* Stachyose => D-Gal alpha 1->6D-Gal alpha 1->6D-Glucose. Stachyose + H2O <=> D-Gal alpha 1->6D-Gal alpha 1->6D-Glucose + D-Fructose (R03635, EC 3.2.1.26). Catalysed by beta-fructofuranosidase: Runsl_4418.
* D-Gal alpha 1->6D-Gal alpha 1->6D-Glucose => Melibiose + D-Galactose. D-Gal alpha 1->6D-Gal alpha 1->6D-Glucose + H2O <=> D-Galactose + Melibiose (R05549, EC 3.2.1.22). Catalysed by alpha-galactosidase: Runsl_4212.
* D-Glucose 1-phosphate <=> UDP-glucose. UTP + D-Glucose 1-phosphate <=> Diphosphate + UDP-glucose (R00289, EC 2.7.7.9). Catalysed by UTP--glucose-1-phosphate uridylyltransferase: Runsl_3036.
* D-Glucose 1-phosphate <=> alpha-D-Glucose 6-phosphate (R00959, EC 5.4.2.2). Catalysed by phosphoglucomutase: Runsl_0542.
* 3-beta-D-Galactosyl-sn-glycerol <=> Glycerol + D-Galactose. 3-beta-D-Galactosyl-sn-glycerol + H2O <=> D-Galactose + Glycerol (R01104, EC 3.2.1.22). Catalysed by alpha-galactosidase: Runsl_4212.
* Epimelibiose <=> D-Mannose + D-Galactose. Epimelibiose + H2O <=> D-Mannose + D-Galactose (R01329, EC 3.2.1.22). Catalysed by alpha-galactosidase: Runsl_4212.
* Melibiitol <=> D-Sorbitol + D-Galactose. Melibiitol + H2O <=> D-Sorbitol + D-Galactose (R02926, EC 3.2.1.22). Catalysed by alpha-galactosidase: Runsl_4212.

## Modules complete in this genome
* UDP-Galf biosynthesis, UDP-Glc => UDP-Galf (M01004)
